Iron-sulfur cluster biosynthesis in Mesosutterella multiformis

Class: Cofactor biosynthesis. Proteins placed by automatic annotation (unreviewed entries).

Member: cysteine desulfurase (EC 2.8.1.7). Genes: iscS (MESMUL_03380, A0A388SE48)
  (sulfur carrier)-H + L-cysteine = (sulfur carrier)-SH + L-alanine [RHEA:43892]
